One subsystem of EMBL GEMs Tenacibaculum maritimum NBRC 15946 NCIMB 2154, a genome-scale metabolic model of Tenacibaculum maritimum NBRC 15946 NCIMB 2154: 32 reactions and 10 genes.
The model file names no subsystems; reactions are grouped by the subsystem or pathway that their identifiers have in BiGG, VMH, KEGG or MetaCyc, so a group may be only a fragment of its pathway.

1. Acetaldehyde reversible transport
   Acetaldehyde [extracellular space] <=> Acetaldehyde [cytosol]
   Genes: none (spontaneous)

2. L alanine reversible transport via proton symport
   L-Alanine [extracellular space] + H+ [extracellular space] <=> L-Alanine [cytosol] + H+ [cytosol]
   Genes: WP_024740269.1

3. Alanine-Sodium symporter
   L-Alanine [extracellular space] + Sodium [extracellular space] => L-Alanine [cytosol] + Sodium [cytosol]
   Genes: WP_024740269.1

4. CO2 transporter via diffusion
   CO2 [extracellular space] <=> CO2 [cytosol]
   Genes: none (spontaneous)

5. Deoxyadenosine transport in via proton symport
   Deoxyadenosine [extracellular space] + H+ [extracellular space] => Deoxyadenosine [cytosol] + H+ [cytosol]
   Genes: WP_024741529.1

6. Deoxycytidine transport in via proton symport
   Deoxycytidine [extracellular space] + H+ [extracellular space] => Deoxycytidine [cytosol] + H+ [cytosol]
   Genes: WP_024741529.1

7. D lactate transport via proton symport
   H+ [extracellular space] + D-Lactate [extracellular space] <=> H+ [cytosol] + D-Lactate [cytosol]
   Genes: WP_024739961.1

8. Deoxyuridine transport in via proton symport
   Deoxyuridine [extracellular space] + H+ [extracellular space] => Deoxyuridine [cytosol] + H+ [cytosol]
   Genes: WP_024741529.1

9. Ethanolamine transport via diffusion  extracellular
   Ethanolamine [extracellular space] <=> Ethanolamine [cytosol]

10. L-fucose transport via proton symport
   L-Fucose [extracellular space] + H+ [extracellular space] <=> L-Fucose [cytosol] + H+ [cytosol]
   Genes: WP_095341199.1

11. D-glucose transport in via proton symport
   D-Glucose [extracellular space] + H+ [extracellular space] => D-Glucose [cytosol] + H+ [cytosol]
   Genes: WP_095341199.1

12. Glyceraldehyde facilitated diffusion
   D-Glyceraldehyde [extracellular space] <=> D-Glyceraldehyde [cytosol]
   Genes: WP_024741258.1

13. Glycolate transport via proton symport, reversible
   Glycolate [extracellular space] + H+ [extracellular space] <=> Glycolate [cytosol] + H+ [cytosol]
   Genes: WP_024739961.1

14. Glycerol transport via channel
   Glycerol [cytosol] <=> Glycerol [extracellular space]
   Genes: WP_024741258.1

15. Glycine reversible transport via proton symport
   Glycine [extracellular space] + H+ [extracellular space] <=> Glycine [cytosol] + H+ [cytosol]
   Genes: WP_024740269.1

16. Glutathione transport
   Reduced glutathione [extracellular space] => Reduced glutathione [cytosol]

17. H2O transport via diffusion
   H2O [extracellular space] <=> H2O [cytosol]
   Genes: WP_024740496.1 (can also be spontaneous)

18. H2St
   Hydrogen sulfide [extracellular space] <=> Hydrogen sulfide [cytosol]
   Genes: none (spontaneous)

19. Potassium reversible transport  via proton symport
   H+ [extracellular space] + Potassium [extracellular space] => H+ [cytosol] + Potassium [cytosol]
   Genes: WP_024740581.1

20. L lactate reversible transport via proton symport
   H+ [extracellular space] + L-Lactate [extracellular space] <=> H+ [cytosol] + L-Lactate [cytosol]
   Genes: WP_024739961.1

21. Nicotinic acid transport
   Nicotinate [extracellular space] => Nicotinate [cytosol]

22. Sodium proton antiporter  HNA is 11
   Sodium [cytosol] + H+ [extracellular space] => H+ [cytosol] + Sodium [extracellular space]
   Genes: WP_024742207.1

23. Ammonia reversible transport
   Ammonium [extracellular space] <=> Ammonium [cytosol]
   Genes: none (spontaneous)

24. NO transport (diffusion)
   Nitric oxide [extracellular space] <=> Nitric oxide [cytosol]

25. O2 transport  diffusion
   O2 [extracellular space] <=> O2 [cytosol]
   Genes: none (spontaneous)

26. Phosphate reversible transport via symport
   H+ [extracellular space] + Phosphate [extracellular space] <=> H+ [cytosol] + Phosphate [cytosol]
   Genes: WP_024741492.1

27. Pantothenate sodium symporter
   Sodium [extracellular space] + (R)-Pantothenate [extracellular space] <=> Sodium [cytosol] + (R)-Pantothenate [cytosol]
   Genes: WP_024741549.1

28. Pyridoxine transport via diffusion
   Pyridoxine [extracellular space] <=> Pyridoxine [cytosol]

29. Spermidine transport out via proton antiport
   Spermidine [cytosol] + H+ [extracellular space] => H+ [cytosol] + Spermidine [extracellular space]

30. Urea transport via facilitate diffusion
   Urea [extracellular space] <=> Urea [cytosol]
   Genes: WP_024741258.1

31. Uridine transport in via proton symport
   H+ [extracellular space] + Uridine [extracellular space] => H+ [cytosol] + Uridine [cytosol]
   Genes: WP_024741529.1

32. Xanthine reversible transport
   Xanthine [extracellular space] <=> Xanthine [cytosol]

Subsystem: Transport, extracellular